Pathway: ATP-dependent chromatin remodeling - Hipposideros armiger (great roundleaf bat)
KEGG pathway hai03082
Organism: Hipposideros armiger (great roundleaf bat) (Eukaryotes > Animals > Mammals > Chiroptera)
Genes are placed on KEGG's reference pathway by orthology. The organism may not use every step.
Class: Genetic Information Processing > Chromosome

Genes
  SMARCA5 (109393117): SWI/SNF-related matrix-associated actin-dependent regulator of chromatin subfamily A member 5 isoform X1 [K11654; EC 5.6.2.-]
  BAZ1A (109383899): bromodomain adjacent to zinc finger domain protein 1A isoform X1 [K11655]
  BAZ1B (109385031): tyrosine-protein kinase BAZ1B isoform X1 [K11658]
  BAZ2A (109396867): bromodomain adjacent to zinc finger domain protein 2A isoform X1 [K15224]
  BAZ2B (109379845): bromodomain adjacent to zinc finger domain protein 2B [K26167]
  CHRAC1 (109390826): chromatin accessibility complex protein 1 [K11656]
  POLE3 (109379317): DNA polymerase epsilon subunit 3 [K02326; EC 2.7.7.7]
  RSF1 (109376010): remodeling and spacing factor 1 isoform X1 [K11657]
  SMARCA1 (109388865): probable global transcription activator SNF2L1 [K11727; EC 5.6.2.-]
  BPTF (109380263): nucleosome-remodeling factor subunit BPTF [K11728]
  RBBP4 (109391630): histone-binding protein RBBP4 [K10752]
  RBBP7 (109395535): histone-binding protein RBBP7 isoform X1 [K11659]
  BACC1 (109394689): chromatin complexes subunit BAP18 isoform X1 [K23406]
  CECR2 (109374951): cat eye syndrome critical region protein 2 isoform X1 [K25830]
  CHD3 (109395118): chromodomain-helicase-DNA-binding protein 3 isoform X1 [K11642; EC 5.6.2.-]
  CHD4 (109373642): chromodomain-helicase-DNA-binding protein 4 [K11643; EC 5.6.2.-]
  HDAC1 (109391669): histone deacetylase 1 [K06067; EC 3.5.1.98]
  HDAC2 (109384760): histone deacetylase 2 isoform X1 [K06067; EC 3.5.1.98]
  MBD2 (109381747): LOW QUALITY PROTEIN: methyl-CpG-binding domain protein 2 [K11590]
  MBD3 (109390609): methyl-CpG-binding domain protein 3 isoform X1 [K11591]
  MTA1 (109381081): metastasis-associated protein MTA1 isoform X1 [K11660]
  MTA3 (109385533): metastasis-associated protein MTA3 [K11660]
  MTA2 (109384243): metastasis-associated protein MTA2 isoform X1 [K11660]
  GATAD2B (109373518): transcriptional repressor p66-beta isoform X1 [K23194]
  GATAD2A (109382465): transcriptional repressor p66-alpha isoform X1 [K23194]
  PHF6 (109392646): PHD finger protein 6 isoform X1 [K23310]
  CDK2AP1 (109386065): cyclin-dependent kinase 2-associated protein 1 [K26454]
  CDK2AP2 (109384120): cyclin-dependent kinase 2-associated protein 2 isoform X1 [K26455]
  SMARCA4 (109391612): transcription activator BRG1 isoform X1 [K11647; EC 5.6.2.-]
  SMARCB1 (109394886): SWI/SNF-related matrix-associated actin-dependent regulator of chromatin subfamily B member 1 isoform X1 [K11648]
  SMARCC1 (109376537): SWI/SNF complex subunit SMARCC1 isoform X1 [K11649]
  SMARCC2 (109396892): SWI/SNF complex subunit SMARCC2 isoform X1 [K11649]
  SMARCD2 (109380272): SWI/SNF-related matrix-associated actin-dependent regulator of chromatin subfamily D member 2 isoform X1 [K11650]
  SMARCD3 (109389639): SWI/SNF-related matrix-associated actin-dependent regulator of chromatin subfamily D member 3 [K11650]
  SMARCD1 (109393267): SWI/SNF-related matrix-associated actin-dependent regulator of chromatin subfamily D member 1 [K11650]
  SMARCE1 (109380806): SWI/SNF-related matrix-associated actin-dependent regulator of chromatin subfamily E member 1 isoform X1 [K11651]
  ACTG1 (109393048): actin, cytoplasmic 2 [K05692]
  ACTB (109380220): actin, cytoplasmic 1 [K05692]
  ACTL6A (109372687): actin-like protein 6A [K11340]
  ACTL6B (109374909): actin-like protein 6B isoform X1 [K11652]
  BCL7C (109374201): B-cell CLL/lymphoma 7 protein family member C isoform X1 [K25605]
  BCL7B (109384967): B-cell CLL/lymphoma 7 protein family member B isoform X1 [K25605]
  BCL7A (109386063): B-cell CLL/lymphoma 7 protein family member A isoform X1 [K25605]
  SS18L1 (109380075): calcium-responsive transactivator isoform X1 [K15623]
  SS18 (109390106): protein SSXT isoform X1 [K15623]
  ARID1A (109386744): AT-rich interactive domain-containing protein 1A isoform X1 [K11653]
  ARID1B (109383582): AT-rich interactive domain-containing protein 1B [K11653]
  DPF1 (109395323): zinc finger protein neuro-d4 isoform X1 [K22198]
  DPF3 (109381607): zinc finger protein DPF3 isoform X1 [K22198]
  DPF2 (109384303): zinc finger protein ubi-d4 isoform X1 [K13196]
  ARID2 (109388400): AT-rich interactive domain-containing protein 2 [K11765]
  PBRM1 (109373869): protein polybromo-1 isoform X1 [K11757]
  BRD7 (109383294): bromodomain-containing protein 7 isoform X1 [K11723]
  PHF10 (109391692): PHD finger protein 10 isoform X1 [K22197]
  BRD9 (109371684): LOW QUALITY PROTEIN: bromodomain-containing protein 9 [K22184]
  BICRA (109372202): glioma tumor suppressor candidate region gene 1 protein [K25612]
  BICRAL (109382940): GLTSCR1-like protein [K25613]
  INO80 (109384063): DNA helicase INO80 isoform X1 [K11665; EC 5.6.2.-]
  INO80B (109371218): INO80 complex subunit B [K11666]
  INO80C (109387901): INO80 complex subunit C isoform X1 [K11667]
  INO80D (109388312): INO80 complex subunit D [K11668]
  INO80E (109385896): INO80 complex subunit E isoform X1 [K11669]
  TFPT (109372497): TCF3 fusion partner isoform X1 [K11670]
  NFRKB (109392385): nuclear factor related to kappa-B-binding protein isoform X1 [K11671]
  MCRS1 (109393243): microspherule protein 1 isoform X1 [K11674]
  UCHL5 (109380487): ubiquitin carboxyl-terminal hydrolase isozyme L5 isoform X1 [K05610; EC 3.4.19.12]
  RUVBL1 (109391270): ruvB-like 1 [K04499; EC 5.6.2.4]
  RUVBL2 (109390972): ruvB-like 2 [K11338; EC 5.6.2.3]
  109372117: actin-related protein 5 [K11672]
  ACTR8 (109395948): actin-related protein 8 isoform X1 [K11673]
  YY2 (109395796): transcription factor YY2 [K09201]
  YY1 (109381045): transcriptional repressor protein YY1 [K09201]
  SRCAP (109374182): helicase SRCAP isoform X1 [K11661; EC 5.6.2.-]
  DMAP1 (109383327): DNA methyltransferase 1-associated protein 1 [K11324]
  YEATS4 (109381652): YEATS domain-containing protein 4 [K11341]
  VPS72 (109372297): vacuolar protein sorting-associated protein 72 homolog isoform X1 [K11664]
  109394252: histone H2A-Bbd type 1-like [K11251]
  MACROH2A2 (109372901): core histone macro-H2A.2 [K11251]
  MACROH2A1 (109382596): core histone macro-H2A.1 isoform X1 [K11251]
  109376995: histone H2A type 1-H-like [K11251]
  109376996: histone H2A [K11251]
  109378695: histone H2A type 2-A [K11251]
  H2AZ2 (109373031): histone H2A.V isoform X1 [K11251]
  109375710: histone H2A type 1-like [K11251]
  109375713: histone H2A-beta, sperm-like [K11251]
  109375734: histone H2A type 2-C-like [K11251]
  109375741: histone H2A type 1-H-like isoform X1 [K11251]
  109375745: histone H2A type 1 [K11251]
  109375746: histone H2A type 1 [K11251]
  109375747: histone H2A type 1 isoform X1 [K11251]
  H2AJ (109383133): histone H2A.J [K11251]
  H2AZ1 (109392946): histone H2A.Z [K11251]
  109376498: histone H2A type 3-like [K11251]
  109372293: histone H2A type 2-B [K11251]
  109373611: histone H2A-Bbd type 2/3-like [K11251]
  109373620: histone H2A-Bbd type 2/3-like [K11251]
  H2AX (109393891): histone H2AX [K11251]
  ACTR6 (109382339): actin-related protein 6 [K11662]
  ZNHIT1 (109385049): zinc finger HIT domain-containing protein 1 isoform X1 [K11663]
  EP400 (109396793): E1A-binding protein p400 isoform X1 [K11320; EC 5.6.2.-]
  TRRAP (109389761): LOW QUALITY PROTEIN: transformation/transcription domain-associated protein [K08874]
  MORF4L1 (109381498): mortality factor 4-like protein 1 isoform X1 [K11339]
  109383065: LOW QUALITY PROTEIN: mortality factor 4-like protein 2 [K11342]
  MORF4L2 (109377355): mortality factor 4-like protein 2 [K11342]
  MRGBP (109380007): MRG/MORF4L-binding protein [K11343]
  109392951: bromodomain-containing protein 8 isoform X1 [K11321]
  109392982: bromodomain-containing protein 8-like isoform X1 [K11321]
  ING3 (109396426): inhibitor of growth protein 3 isoform X1 [K11319]
  EPC1 (109392906): enhancer of polycomb homolog 1 [K11322]
  EPC2 (109384875): enhancer of polycomb homolog 2 isoform X1 [K11322]
  MEAF6 (109391503): chromatin modification-related protein MEAF6 isoform X1 [K11344]
  KAT5 (109384147): histone acetyltransferase KAT5 [K11304; EC 2.3.1.48]
